# Cornified envelope formation - Sphingomonas abietis
KEGG pathway sabi04382
Organism: Sphingomonas abietis (Prokaryotes > Bacteria > Alphaproteobacteria > Sphingomonas)
The steps and any description are KEGG's general ones. This genome's genes are matched to them by orthology.
Class: Organismal Systems > Development and regeneration

[Genes]
PBT88_17895: aminotransferase class I/II-fold pyridoxal phosphate-dependent enzyme [K00654; EC 2.3.1.50]
hutH (PBT88_02890): histidine ammonia-lyase [K01745; EC 4.3.1.3]
PBT88_06410: aromatic amino acid lyase [K01745; EC 4.3.1.3]
